MapMan bin: Cytoskeleton organisation > microtubular network > microtubule dynamics > microtubule (MT) plus-end-tracking > MT plus-end-tracking protein (GPT)
Species: Lactuca sativa
Database: MapMan bin assignment (PLAZA 5.0)
Identifier: 20.1.5.1.2
Parent bin: Cytoskeleton organisation > microtubular network > microtubule dynamics > microtubule (MT) plus-end-tracking

Genes assigned to this bin (1):
- Lsat_1_v5_gn_1_53881
